Alginate biosynthesis in Congregibacter litoralis KT71

Class: Glycan biosynthesis. Proteins placed by automatic annotation (unreviewed entries).

Other members. Genes: KT71_08239 (A4AA37)
